Glycerophospholipid metabolism in Thermoanaerobacter cellulolyticus NA10
Subsystem of EMBL GEMs Thermoanaerobacter cellulolyticus NA10, a genome-scale metabolic model of Thermoanaerobacter cellulolyticus NA10. It holds 83 reactions and 8 genes.
The model file names no subsystems; reactions are grouped by the subsystem or pathway that their identifiers have in BiGG, VMH, KEGG or MetaCyc, so a group may be only a fragment of its pathway.

1. 2-acyl-glycerophospho-ethanolamine acyltransferase (n-C12:0)
   2-Acyl-sn-glycero-3-phosphoethanolamine (n-C12:0) + ATP + Dodecanoate (n-C12:0) → AMP + Phosphatidylethanolamine (didodecanoyl, n-C12:0) + Diphosphate  (cytosol)

2. 2-acyl-glycerophospho-ethanolamine acyltransferase (n-C14:0)
   2-Acyl-sn-glycero-3-phosphoethanolamine (n-C14:0) + ATP + Tetradecanoate (n-C14:0) → AMP + Phosphatidylethanolamine (ditetradecanoyl, n-C14:0) + Diphosphate  (cytosol)

3. 2-acyl-glycerophospho-ethanolamine acyltransferase (n-C14:1)
   2-Acyl-sn-glycero-3-phosphoethanolamine (n-C14:1) + ATP + Tetradecenoate (n-C14:1) → AMP + Phosphatidylethanolamine (ditetradec-7-enoyl, n-C14:1) + Diphosphate  (cytosol)

4. 2-acyl-glycerophospho-ethanolamine acyltransferase (n-C18:1)
   2-Acyl-sn-glycero-3-phosphoethanolamine (n-C18:1) + ATP + Octadecenoate (n-C18:1) → AMP + Phosphatidylethanolamine (dioctadec-11-enoyl, n-C18:1) + Diphosphate  (cytosol)

5. 2-acyl-glycerophospho-glycerol acyltransferase (n-C12:0)
   2-Acyl-sn-glycero-3-phosphoglycerol (n-C12:0) + ATP + Dodecanoate (n-C12:0) → AMP + Phosphatidylglycerol (didodecanoyl, n-C12:0) + Diphosphate  (cytosol)

6. 2-acyl-glycerophospho-glycerol acyltransferase (n-C14:0)
   2-Acyl-sn-glycero-3-phosphoglycerol (n-C14:0) + ATP + Tetradecanoate (n-C14:0) → AMP + Phosphatidylglycerol (ditetradecanoyl, n-C14:0) + Diphosphate  (cytosol)

7. 2-acyl-glycerophospho-glycerol acyltransferase (n-C18:0)
   2-Acyl-sn-glycero-3-phosphoglycerol (n-C18:0) + ATP + Octadecanoate (n-C18:0) → AMP + Phosphatidylglycerol (dioctadecanoyl, n-C18:0) + Diphosphate  (cytosol)

8. Aldose reductase (acetol)
   Acetol + H+ + Nicotinamide adenine dinucleotide - reduced → (R)-Propane-1,2-diol + Nicotinamide adenine dinucleotide  (cytosol)

9. Diacylglycerol kinase (n-C12:0)
   1,2-Diacyl-sn-glycerol (didodecanoyl, n-C12:0) + ATP → ADP + H+ + 1,2-didodecanoyl-sn-glycerol 3-phosphate  (cytosol)
   Genes: WP_045164674.1

10. CDP-diacylglycerol synthetase (n-C12:0), EC 2.7.7.41
   CTP + H+ + 1,2-didodecanoyl-sn-glycerol 3-phosphate → CDP-1,2-didodecanoylglycerol + Diphosphate  (cytosol)
   Genes: WP_045164872.1 or WP_045165064.1

11. Phosphatidylglycerol synthase (n-C12:0), EC 2.7.8.5
   CDP-1,2-didodecanoylglycerol + Glycerol 3-phosphate → CMP + H+ + Phosphatidylglycerophosphate (didodecanoyl, n-C12:0)  (cytosol)
   Genes: WP_045164912.1

12. Diacylglycerol kinase (n-C14:0)
   1,2-Diacyl-sn-glycerol (ditetradecanoyl, n-C14:0) + ATP → ADP + H+ + 1,2-ditetradecanoyl-sn-glycerol 3-phosphate  (cytosol)
   Genes: WP_045164674.1

13. CDP-diacylglycerol synthetase (n-C14:0), EC 2.7.7.41
   CTP + H+ + 1,2-ditetradecanoyl-sn-glycerol 3-phosphate → CDP-1,2-ditetradecanoylglycerol + Diphosphate  (cytosol)
   Genes: WP_045164872.1 or WP_045165064.1

14. Phosphatidylglycerol synthase (n-C14:0)
   CDP-1,2-ditetradecanoylglycerol + Glycerol 3-phosphate → CMP + H+ + Phosphatidylglycerophosphate (ditetradecanoyl, n-C14:0)  (cytosol)
   Genes: WP_045164912.1

15. Diacylglycerol kinase (n-C16:0), EC 2.7.1.107
   1,2-Diacyl-sn-glycerol (dihexadecanoyl, n-C16:0) + ATP → ADP + H+ + 1,2-dihexadecanoyl-sn-glycerol 3-phosphate  (cytosol)
   Genes: WP_045164674.1

16. CDP-diacylglycerol synthetase (n-C16:0), EC 2.7.7.41
   CTP + H+ + 1,2-dihexadecanoyl-sn-glycerol 3-phosphate → CDP-1,2-dihexadecanoylglycerol + Diphosphate  (cytosol)
   Genes: WP_045164872.1 or WP_045165064.1

17. Phosphatidylglycerol synthase (n-C16:0), EC 2.7.8.5
   CDP-1,2-dihexadecanoylglycerol + Glycerol 3-phosphate → CMP + H+ + Phosphatidylglycerophosphate (dihexadecanoyl, n-C16:0)  (cytosol)
   Genes: WP_045164912.1

18. Phosphatidylserine syntase (n-C16:0), EC 2.7.8.8
   CDP-1,2-dihexadecanoylglycerol + L-Serine → CMP + H+ + Phosphatidylserine (dihexadecanoyl, n-C16:0)  (cytosol)

19. Phosphatidylserine decarboxylase (n-C16:0), EC 4.1.1.65
   H+ + Phosphatidylserine (dihexadecanoyl, n-C16:0) → CO2 + Phosphatidylethanolamine (dihexadecanoyl, n-C16:0)  (cytosol)

20. Diacylglycerol kinase (n-C16:1)
   1,2-Diacyl-sn-glycerol (dihexadec-9-enoyl, n-C16:1) + ATP → ADP + H+ + 1,2-dihexadec-9-enoyl-sn-glycerol 3-phosphate  (cytosol)
   Genes: WP_045164674.1

21. CDP-diacylglycerol synthetase (n-C16:1), EC 2.7.7.41
   CTP + H+ + 1,2-dihexadec-9-enoyl-sn-glycerol 3-phosphate → CDP-1,2-dihexadec-9-enoylglycerol + Diphosphate  (cytosol)
   Genes: WP_045164872.1 or WP_045165064.1

22. Phosphatidylglycerol synthase (n-C16:1), EC 2.7.8.5
   CDP-1,2-dihexadec-9-enoylglycerol + Glycerol 3-phosphate → CMP + H+ + Phosphatidylglycerophosphate (dihexadec-9-enoyl, n-C16:1)  (cytosol)
   Genes: WP_045164912.1

23. Diacylglycerol kinase (n-C18:0)
   1,2-Diacyl-sn-glycerol (dioctadecanoyl, n-C18:0) + ATP → ADP + H+ + 1,2-dioctadecanoyl-sn-glycerol 3-phosphate  (cytosol)
   Genes: WP_045164674.1

24. CDP-diacylglycerol synthetase (n-C18:0), EC 2.7.7.41
   CTP + H+ + 1,2-dioctadecanoyl-sn-glycerol 3-phosphate → CDP-1,2-dioctadecanoylglycerol + Diphosphate  (cytosol)
   Genes: WP_045164872.1 or WP_045165064.1

25. Phosphatidylglycerol synthase (n-C18:0), EC 2.7.8.5
   CDP-1,2-dioctadecanoylglycerol + Glycerol 3-phosphate → CMP + H+ + Phosphatidylglycerophosphate (dioctadecanoyl, n-C18:0)  (cytosol)
   Genes: WP_045164912.1

26. Diacylglycerol kinase (n-C18:1)
   1,2-Diacyl-sn-glycerol (dioctadec-11-enoyl, n-C18:1) + ATP → ADP + H+ + 1,2-dioctadec-11-enoyl-sn-glycerol 3-phosphate  (cytosol)
   Genes: WP_045164674.1

27. CDP-diacylglycerol synthetase (n-C18:1), EC 2.7.7.41
   CTP + H+ + 1,2-dioctadec-11-enoyl-sn-glycerol 3-phosphate → CDP-1,2-dioctadec-11-enoylglycerol + Diphosphate  (cytosol)
   Genes: WP_045164872.1 or WP_045165064.1

28. Phosphatidylglycerol synthase (n-C18:1), EC 2.7.8.5
   CDP-1,2-dioctadec-11-enoylglycerol + Glycerol 3-phosphate → CMP + H+ + Phosphatidylglycerophosphate (dioctadec-11-enoyl, n-C18:1)  (cytosol)
   Genes: WP_045164912.1

29. Phosphatidylglycerol phosphate phosphatase (n-C18:1), EC 3.1.3.27
   H2O + Phosphatidylglycerophosphate (dioctadec-11-enoyl, n-C18:1) → Phosphatidylglycerol (dioctadec-11-enoyl, n-C18:1) + Phosphate  (cytosol)

30. Lysophospholipase L2 (2-acylglycerophosphoglycerol, n-C16:0)
   2-Acyl-sn-glycero-3-phosphoglycerol (n-C16:0) + H2O → Glycerophosphoglycerol + H+ + Hexadecanoate (n-C16:0)  (cytosol)

31. Glycerophosphodiester phosphodiesterase (Glycerophosphoglycerol), EC 3.1.4.46
   Glycerophosphoglycerol + H2O → Glycerol + Glycerol 3-phosphate + H+  (cytosol)

32. Glycerol-3-phosphate acyltransferase (C12:0), EC 2.3.1.15
   Dodecanoyl-ACP (n-C12:0ACP) + Glycerol 3-phosphate → 1-dodecanoyl-sn-glycerol 3-phosphate + Acyl carrier protein  (cytosol)
   Genes: WP_045165825.1

33. 1-tetradecanoyl-sn-glycerol 3-phosphate O-acyltransferase (n-C12:0), EC 2.3.1.51
   1-dodecanoyl-sn-glycerol 3-phosphate + Dodecanoyl-ACP (n-C12:0ACP) → Acyl carrier protein + 1,2-didodecanoyl-sn-glycerol 3-phosphate  (cytosol)

34. Glycerol-3-phosphate acyltransferase (C14:0), EC 2.3.1.15
   Glycerol 3-phosphate + Myristoyl-ACP (n-C14:0ACP) → 1-tetradecanoyl-sn-glycerol 3-phosphate + Acyl carrier protein  (cytosol)
   Genes: WP_045165825.1

35. 1-tetradecanoyl-sn-glycerol 3-phosphate O-acyltransferase (n-C14:0), EC 2.3.1.51
   1-tetradecanoyl-sn-glycerol 3-phosphate + Myristoyl-ACP (n-C14:0ACP) → Acyl carrier protein + 1,2-ditetradecanoyl-sn-glycerol 3-phosphate  (cytosol)

36. Glycerol-3-phosphate acyltransferase (C16:0), EC 2.3.1.15
   Glycerol 3-phosphate + Palmitoyl-ACP (n-C16:0ACP) → 1-hexadecanoyl-sn-glycerol 3-phosphate + Acyl carrier protein  (cytosol)
   Genes: WP_045165629.1 or WP_045165825.1

37. 1-hexadecanoyl-sn-glycerol 3-phosphate O-acyltransferase (n-C16:0), EC 2.3.1.51
   1-hexadecanoyl-sn-glycerol 3-phosphate + Palmitoyl-ACP (n-C16:0ACP) → Acyl carrier protein + 1,2-dihexadecanoyl-sn-glycerol 3-phosphate  (cytosol)
   Genes: WP_045164718.1

38. Glycerol-3-phosphate acyltransferase (C16:1), EC 2.3.1.15
   Glycerol 3-phosphate + Cis-hexadec-9-enoyl-[acyl-carrier protein] (n-C16:1) → 1-hexadec-9-enoyl-sn-glycerol 3-phosphate + Acyl carrier protein  (cytosol)
   Genes: WP_045165629.1 or WP_045165825.1

39. 1-hexadec-7-enoyl-sn-glycerol 3-phosphate O-acyltransferase (n-C16:1), EC 2.3.1.51
   1-hexadec-9-enoyl-sn-glycerol 3-phosphate + Cis-hexadec-9-enoyl-[acyl-carrier protein] (n-C16:1) → Acyl carrier protein + 1,2-dihexadec-9-enoyl-sn-glycerol 3-phosphate  (cytosol)
   Genes: WP_045164718.1

40. Glycerol-3-phosphate acyltransferase (C18:0), EC 2.3.1.15
   Glycerol 3-phosphate + Octadecanoyl-ACP (n-C18:0ACP) → 1-octadecanoyl-sn-glycerol 3-phosphate + Acyl carrier protein  (cytosol)
   Genes: WP_045165629.1 or WP_045165825.1

41. 1-octadecanoyl-sn-glycerol 3-phosphate O-acyltransferase (n-C18:0), EC 2.3.1.51
   1-octadecanoyl-sn-glycerol 3-phosphate + Octadecanoyl-ACP (n-C18:0ACP) → Acyl carrier protein + 1,2-dioctadecanoyl-sn-glycerol 3-phosphate  (cytosol)
   Genes: WP_045164718.1

42. Glycerol-3-phosphate acyltransferase (C18:1), EC 2.3.1.15
   Glycerol 3-phosphate + Cis-octadec-11-enoyl-[acyl-carrier protein] (n-C18:1) → 1-octadec-11-enoyl-sn-glycerol 3-phosphate + Acyl carrier protein  (cytosol)
   Genes: WP_045165629.1 or WP_045165825.1

43. 1-octadec-7-enoyl-sn-glycerol 3-phosphate O-acyltransferase (n-C18:1), EC 2.3.1.51
   1-octadec-11-enoyl-sn-glycerol 3-phosphate + Cis-octadec-11-enoyl-[acyl-carrier protein] (n-C18:1) → Acyl carrier protein + 1,2-dioctadec-11-enoyl-sn-glycerol 3-phosphate  (cytosol)
   Genes: WP_045164718.1

44. Glycerol-3-phosphate dehydrogenase (NAD), EC 1.1.1.94
   Glycerol 3-phosphate + Nicotinamide adenine dinucleotide ⇌ Dihydroxyacetone phosphate + H+ + Nicotinamide adenine dinucleotide - reduced  (cytosol)
   Genes: WP_045165745.1

45. 2-acyl-glycerophospho-ethanolamine acyltransferase (n-C16:0), EC 2.3.1.40
   2-Acyl-sn-glycero-3-phosphoethanolamine (n-C16:0) + ATP + Hexadecanoate (n-C16:0) → AMP + Phosphatidylethanolamine (dihexadecanoyl, n-C16:0) + Diphosphate  (cytosol)

46. Lysophospholipase L2 (2-acylglycerophosphoglycerol, n-C16:1)
   2-Acyl-sn-glycero-3-phosphoglycerol (n-C16:1) + H2O → Glycerophosphoglycerol + H+ + Hexadecenoate (n-C16:1)  (cytosol)

47. 2-acyl-glycerophospho-ethanolamine acyltransferase (n-C16:1)
   2-Acyl-sn-glycero-3-phosphoethanolamine (n-C16:1) + ATP + Hexadecenoate (n-C16:1) → AMP + Phosphatidylethanolamine (dihexadec-9enoyl, n-C16:1) + Diphosphate  (cytosol)

48. 2-acyl-glycerophospho-glycerol acyltransferase (n-C16:1)
   2-Acyl-sn-glycero-3-phosphoglycerol (n-C16:1) + ATP + Hexadecenoate (n-C16:1) → AMP + Phosphatidylglycerol (dihexadec-9-enoyl, n-C16:1) + Diphosphate  (cytosol)

49. Phosphatidate phosphatase (periplasmic, n-C12:0)
   H2O + 1,2-didodecanoyl-sn-glycerol 3-phosphate → 1,2-Diacyl-sn-glycerol (didodecanoyl, n-C12:0) + Phosphate  (periplasm)

50. Phosphatidate phosphatase (periplasmic, n-C16:0), EC 3.1.3.4
   H2O + 1,2-dihexadecanoyl-sn-glycerol 3-phosphate → 1,2-Diacyl-sn-glycerol (dihexadecanoyl, n-C16:0) + Phosphate  (periplasm)

51. Phosphatidate phosphatase (periplasmic, n-C16:1)
   H2O + 1,2-dihexadec-9-enoyl-sn-glycerol 3-phosphate → 1,2-Diacyl-sn-glycerol (dihexadec-9-enoyl, n-C16:1) + Phosphate  (periplasm)

52. Phosphatidate phosphatase (periplasmic, n-C18:0)
   H2O + 1,2-dioctadecanoyl-sn-glycerol 3-phosphate → 1,2-Diacyl-sn-glycerol (dioctadecanoyl, n-C18:0) + Phosphate  (periplasm)

53. Phosphatidate phosphatase (periplasmic, n-C18:1)
   H2O + 1,2-dioctadec-11-enoyl-sn-glycerol 3-phosphate → 1,2-Diacyl-sn-glycerol (dioctadec-11-enoyl, n-C18:1) + Phosphate  (periplasm)

54. Phosphatidylglycerol phosphate phosphatase (periplasm, n-C14:0), EC 3.1.3.27
   H2O + Phosphatidylglycerophosphate (didodecanoyl, n-C12:0) → Phosphatidylglycerol (didodecanoyl, n-C12:0) + Phosphate  (periplasm)

55. Phospholipase A1 (phosphatidylglycerol, n-C12:0) (periplasm)
   H2O + Phosphatidylglycerol (didodecanoyl, n-C12:0) → 2-Acyl-sn-glycero-3-phosphoglycerol (n-C12:0) + Dodecanoate (n-C12:0) + H+  (periplasm)

56. Phospholipase A2 (phosphatidylglycerol, n-C12:0) (periplasm)
   H2O + Phosphatidylglycerol (didodecanoyl, n-C12:0) → 1-Acyl-sn-glycero-3-phosphoglycerol (n-C12:0) + Dodecanoate (n-C12:0) + H+  (periplasm)

57. Lysophospholipase L1 (2-acylglycerophosphoglycerol, n-C12:0) (periplasm)
   1-Acyl-sn-glycero-3-phosphoglycerol (n-C12:0) + H2O → Dodecanoate (n-C12:0) + Glycerophosphoglycerol + H+  (periplasm)

58. Phosphatidylglycerol phosphate phosphatase (periplasm, n-C14:0)
   H2O + Phosphatidylglycerophosphate (ditetradecanoyl, n-C14:0) → Phosphatidylglycerol (ditetradecanoyl, n-C14:0) + Phosphate  (periplasm)

59. Cardiolipin synthase (periplasmic, n-C14:0)
   2 Phosphatidylglycerol (ditetradecanoyl, n-C14:0) ⇌ Cardiolipin (tetratetradecanoyl, n-C14:0) + Glycerol  (periplasm)

60. Cardiolipin hydrolase (periplasm, n-C14:0)
   Cardiolipin (tetratetradecanoyl, n-C14:0) + H2O → H+ + 1,2-ditetradecanoyl-sn-glycerol 3-phosphate + Phosphatidylglycerol (ditetradecanoyl, n-C14:0)  (periplasm)

61. Phosphatidate phosphatase (periplasmic, n-C14:0)
   H2O + 1,2-ditetradecanoyl-sn-glycerol 3-phosphate → 1,2-Diacyl-sn-glycerol (ditetradecanoyl, n-C14:0) + Phosphate  (periplasm)

62. Phospholipase A1 (phosphatidylglycerol, n-C14:0) (periplasm)
   H2O + Phosphatidylglycerol (ditetradecanoyl, n-C14:0) → 2-Acyl-sn-glycero-3-phosphoglycerol (n-C14:0) + H+ + Tetradecanoate (n-C14:0)  (periplasm)

63. Phospholipase A2 (phosphatidylglycerol, n-C14:0) (periplasm)
   H2O + Phosphatidylglycerol (ditetradecanoyl, n-C14:0) → 1-Acyl-sn-glycero-3-phosphoglycerol (n-C14:0) + H+ + Tetradecanoate (n-C14:0)  (periplasm)

64. Lysophospholipase L1 (2-acylglycerophosphoglycerol, n-C14:0) (periplasm)
   1-Acyl-sn-glycero-3-phosphoglycerol (n-C14:0) + H2O → Glycerophosphoglycerol + H+ + Tetradecanoate (n-C14:0)  (periplasm)

65. Phosphatidylglycerol phosphate phosphatase (periplasm, n-C16:0), EC 3.1.3.27
   H2O + Phosphatidylglycerophosphate (dihexadecanoyl, n-C16:0) → Phosphatidylglycerol (dihexadecanoyl, n-C16:0) + Phosphate  (periplasm)

66. Phospholipase A1 (phosphatidylglycerol, n-C16:0) (periplasm)
   H2O + Phosphatidylglycerol (dihexadecanoyl, n-C16:0) → 2-Acyl-sn-glycero-3-phosphoglycerol (n-C16:0) + H+ + Hexadecanoate (n-C16:0)  (periplasm)

67. Phosphatidylglycerol phosphate phosphatase (periplasm, n-C16:1), EC 3.1.3.27
   H2O + Phosphatidylglycerophosphate (dihexadec-9-enoyl, n-C16:1) → Phosphatidylglycerol (dihexadec-9-enoyl, n-C16:1) + Phosphate  (periplasm)

68. Phospholipase A1 (phosphatidylglycerol, n-C16:1) (periplasm)
   H2O + Phosphatidylglycerol (dihexadec-9-enoyl, n-C16:1) → 2-Acyl-sn-glycero-3-phosphoglycerol (n-C16:1) + H+ + Hexadecenoate (n-C16:1)  (periplasm)

69. Phosphatidylglycerol phosphate phosphatase (periplasm, n-C18:0), EC 3.1.3.27
   H2O + Phosphatidylglycerophosphate (dioctadecanoyl, n-C18:0) → Phosphatidylglycerol (dioctadecanoyl, n-C18:0) + Phosphate  (periplasm)

70. Phospholipase A1 (phosphatidylglycerol, n-C18:0) (periplasm)
   H2O + Phosphatidylglycerol (dioctadecanoyl, n-C18:0) → 2-Acyl-sn-glycero-3-phosphoglycerol (n-C18:0) + H+ + Octadecanoate (n-C18:0)  (periplasm)

71. Phospholipase A2 (phosphatidylglycerol, n-C18:0) (periplasm)
   H2O + Phosphatidylglycerol (dioctadecanoyl, n-C18:0) → 1-Acyl-sn-glycero-3-phosphoglycerol (n-C18:0) + H+ + Octadecanoate (n-C18:0)  (periplasm)

72. Lysophospholipase L1 (2-acylglycerophosphoglycerol, n-C18:0) (periplasm)
   1-Acyl-sn-glycero-3-phosphoglycerol (n-C18:0) + H2O → Glycerophosphoglycerol + H+ + Octadecanoate (n-C18:0)  (periplasm)

73. Phosphatidylglycerol phosphate phosphatase (periplasm, n-C18:1), EC 3.1.3.27
   H2O + Phosphatidylglycerophosphate (dioctadec-11-enoyl, n-C18:1) → Phosphatidylglycerol (dioctadec-11-enoyl, n-C18:1) + Phosphate  (periplasm)

74. Phospholipase A2 (phosphatidylglycerol, n-C18:1) (periplasm)
   H2O + Phosphatidylglycerol (dioctadec-11-enoyl, n-C18:1) → 1-Acyl-sn-glycero-3-phosphoglycerol (n-C18:1) + H+ + Octadecenoate (n-C18:1)  (periplasm)

75. Lysophospholipase L1 (2-acylglycerophosphoglycerol, n-C18:1) (periplasm)
   1-Acyl-sn-glycero-3-phosphoglycerol (n-C18:1) + H2O → Glycerophosphoglycerol + H+ + Octadecenoate (n-C18:1)  (periplasm)

76. Phospholipase A1 (phosphatidylethanolamine, n-C12:0) (periplasm)
   H2O + Phosphatidylethanolamine (didodecanoyl, n-C12:0) → 2-Acyl-sn-glycero-3-phosphoethanolamine (n-C12:0) + Dodecanoate (n-C12:0) + H+  (periplasm)

77. Phospholipase A1 (phosphatidylethanolamine, n-C14:0) (periplasm)
   H2O + Phosphatidylethanolamine (ditetradecanoyl, n-C14:0) → 2-Acyl-sn-glycero-3-phosphoethanolamine (n-C14:0) + H+ + Tetradecanoate (n-C14:0)  (periplasm)

78. Phospholipase A1 (phosphatidylethanolamine, n-C14:1) (periplasm)
   H2O + Phosphatidylethanolamine (ditetradec-7-enoyl, n-C14:1) → 2-Acyl-sn-glycero-3-phosphoethanolamine (n-C14:1) + H+ + Tetradecenoate (n-C14:1)  (periplasm)

79. Phospholipase A1 (phosphatidylethanolamine, n-C16:0) (periplasm), EC 3.1.1.32
   H2O + Phosphatidylethanolamine (dihexadecanoyl, n-C16:0) → 2-Acyl-sn-glycero-3-phosphoethanolamine (n-C16:0) + H+ + Hexadecanoate (n-C16:0)  (periplasm)

80. Phospholipase A1 (phosphatidylethanolamine, n-C16:1) (periplasm)
   H2O + Phosphatidylethanolamine (dihexadec-9enoyl, n-C16:1) → 2-Acyl-sn-glycero-3-phosphoethanolamine (n-C16:1) + H+ + Hexadecenoate (n-C16:1)  (periplasm)

81. Phospholipase A1 (phosphatidylethanolamine, n-C18:1) (periplasm)
   H2O + Phosphatidylethanolamine (dioctadec-11-enoyl, n-C18:1) → 2-Acyl-sn-glycero-3-phosphoethanolamine (n-C18:1) + H+ + Octadecenoate (n-C18:1)  (periplasm)

82. Phospholipase A2 (phosphatidylethanolamine, n-C16:0) (periplasm)
   H2O + Phosphatidylethanolamine (dihexadecanoyl, n-C16:0) → 1-Acyl-sn-glycero-3-phosphoethanolamine (n-C16:0) + H+ + Hexadecanoate (n-C16:0)  (periplasm)

83. Lysophospholipase L1 (2-acylglycerophosphoethanolamine, n-C16:0) (periplasm)
   1-Acyl-sn-glycero-3-phosphoethanolamine (n-C16:0) + H2O → Sn-Glycero-3-phosphoethanolamine + H+ + Hexadecanoate (n-C16:0)  (periplasm)

Genes: WP_045164718.1, WP_045164674.1, WP_045164872.1, WP_045165064.1, WP_045165825.1, WP_045165629.1, WP_045165745.1, WP_045164912.1